A KEGG organism pathway
Organism: Lactobacillus kefiranofaciens subsp. kefiranofaciens (Prokaryotes > Bacteria > Bacilli > Lactobacillus)
Projected from a reference pathway through KEGG orthologs, so not all of it need apply to this organism.

Genes:
* dnaK (WANG_0448): Chaperone protein DnaK [K04043]
* groEL (WANG_0101): 60 kDa chaperonin [K04077; EC 5.6.1.7]

The pathway described above: Integrated stress response (ISR) signaling pathway - Lactobacillus kefiranofaciens subsp. kefiranofaciens
KEGG pathway lke04156
Class: Cellular Processes > Cell growth and death
